# Protein modification > phosphorylation > protein aspartate phosphatase superfamily > FCP phosphatase families > subcluster G phosphatase

Organism: Utricularia gibba
Source: MapMan bin assignment (PLAZA 5.0)

Genes assigned to this bin (1):
- unitig_62.g23298

Identifier: 18.4.26.1.4
Parent bin: Protein modification > phosphorylation > protein aspartate phosphatase superfamily > FCP phosphatase families
